PpGpp biosynthesis in Anaerobacillus isosaccharinicus

Class: Purine metabolism. Proteins placed by automatic annotation (unreviewed entries).

Other members. Genes: AWH56_015775 (A0A1S2L992), AWH56_001015 (A0A7S7L8K0)
